Pathway: Porphyrin metabolism - Trypanosoma cruzi
KEGG pathway tcr00860
Organism: Trypanosoma cruzi (Eukaryotes > Protists > Euglenozoa > Kinetoplasts)
Projected from a reference pathway through KEGG orthologs, so not all of it need apply to this organism.
Class: Metabolism > Metabolism of cofactors and vitamins

Porphyrins are a group of chemical compounds with the backbone ring structure consisting of four linked pyrrole units. Metal complexes of porphyrins, as well as those of corrinoids with the one-carbon shorter ring structure, play important biological roles. They include iron-containing heme, magnesium-containing chlorophyll, nickel-containing coenzyme F430 and cobalt-containing cobamide (such as vitamin B12 coenzyme) as shown in this map.

Reactions:
* L-Glutamate => L-Glutamyl-tRNA(Glu). tRNA(Glu) + L-Glutamate + ATP <=> L-Glutamyl-tRNA(Glu) + Diphosphate + AMP (R05578, EC 6.1.1.17). Catalysed by glutamyl-tRNA synthetase: 506831.70, 511731.60.
* Fe2+ => Fe3+. Oxygen + 4 Fe2+ + 4 H+ <=> 4 Fe3+ + 2 H2O (R00078, EC 1.16.3.1). Catalysed by frataxin: 511865.19.
* Heme => Heme O. Heme + H2O + trans,trans-Farnesyl diphosphate <=> Heme O + Diphosphate (R07411, EC 2.5.1.141). Catalysed by heme o synthase: 509601.59, 509767.59.
* Heme O => Heme A. Heme O + H2O + 2 Acceptor <=> Heme A + 2 Reduced acceptor (R07412, EC 1.17.99.9). Catalysed by heme a synthase: 511211.70.

Compounds on the reference map, across all species:
L-Glutamate; Heme; Glycine; L-Threonine; Cobamide coenzyme; 5-Aminolevulinate; Bilirubin; Biliverdin; Cytochrome c; Cob(II)alamin; Siroheme; Cob(I)alamin; Porphobilinogen; Aquacob(III)alamin; Hydroxymethylbilane; Uroporphyrinogen III; Protoporphyrinogen IX; Hemoglobin; Chlorophyllide; Protoporphyrin; Precorrin 2; Uroporphyrin III; 4,5-Dioxopentanoate; Cyanocobalamin; Protochlorophyllide; L-Glutamyl-tRNA(Glu); Transferrin[Fe(II)]2; Dimethylbenzimidazole; Transferrin[Fe(III)]2; (R)-1-Aminopropan-2-ol; Coproporphyrinogen III; Aminoimidazole ribotide; Magnesium protoporphyrin; (S)-4-Amino-5-oxopentanoate; D-1-Aminopropan-2-ol O-phosphate; Magnesium protoporphyrin monomethyl ester; N1-(5-Phospho-alpha-D-ribosyl)-5,6-dimethylbenzimidazole; Chlorophyll a; Chlorophyll b; Uroporphyrinogen I; Uroporphyrin I; Coproporphyrinogen I; Coproporphyrin I; Coproporphyrin III; Precorrin 3A; Cobyrinate; Cobinamide; alpha-Ribazole; Coenzyme F430; Sirohydrochlorin; Apoferritin; Apotransferrin; Oxyhemoglobin; Myoglobin; Cytochrome a; Catalase; Peroxidase; (3Z)-Phycocyanobilin; Bilirubin beta-diglucuronide; L-Urobilinogen; I-Urobilinogen; D-Urobilinogen; L-Urobilin; Urobilin; D-Urobilin; Pheophytin a; Bacteriopheophytin; (3Z)-Phycoerythrobilin; (3Z)-Phytochromobilin; Precorrin 6Y; Precorrin 6X; Hydrogenobyrinate; Precorrin 3B; Precorrin 4; Precorrin 8X; Precorrin 5; Hydrogenobyrinate a,c diamide; Cob(II)yrinate a,c diamide; Cob(I)yrinate a,c diamide; Adenosyl cobyrinate a,c diamide; Adenosyl cobyrinate hexaamide; Adenosyl cobinamide; Adenosyl cobinamide phosphate; Adenosine-GDP-cobinamide; Bacteriochlorophyll a; Bacteriochlorophyll b; Cobalt-sirohydrochlorin; Cobalt-precorrin 4; Cobalt-precorrin 6; Cobalt-dihydro-precorrin 6; Cobalt-precorrin 8; 15,16-Dihydrobiliverdin; 13(1)-Hydroxy-magnesium-protoporphyrin IX 13-monomethyl ester; 13(1)-Oxo-magnesium-protoporphyrin IX 13-monomethyl ester; Divinylprotochlorophyllide; Divinyl chlorophyllide a; Divinylchlorophyll a; Zn-Bacteriochlorophyll a; L-Threonine O-3-phosphate; Fe2+; Fe3+; Heme A; Heme O; Cobalt-precorrin 5A; Cobalt-precorrin 5B; Cobalt-precorrin 7; 7(1)-Hydroxychlorophyllide a; Chlorophyllide b; Cobalt-factor III; Pheophorbide a; Red chlorophyll catabolite; Pyropheophorbide a; Primary fluorescent chlorophyll catabolite; 7(1)-Hydroxychlorophyll a; 3-Vinylbacteriochlorophyllide a; 3-Hydroxyethylbacteriochlorophyllide a; 3-Hydroxyethylchlorophyllide a; Bacteriochlorophyllide a; Bacteriochlorophyllide b; 8-Ethyl-12-methyl-3-vinylbacteriochlorophyllide d; Bacteriochlorophyllide d; Bacteriochlorophyllide c; Bacteriochlorophyll d; Bacteriochlorophyll c; Ferritin; 5-Oxo-delta-bilirubin; Geranylgeranyl bacteriochlorophyllide a; Fe-coproporphyrin III; 8,12-Diethyl-3-vinylbacteriochlorophyllide d; 12-Ethyl-8-propyl-3-vinylbacteriochlorophyllide d; 12-Ethyl-8-isobutyl-3-vinylbacteriochlorophyllide d; 8-Ethyl-12-methylbacteriochlorophyllide d; 8,12-Diethylbacteriochlorophyllide d; 12-Ethyl-8-propylbacteriochlorophyllide d; 12-Ethyl-8-isobutylbacteriochlorophyllide d; Geranylgeranyl bacteriochlorophyllide b; Nickel-sirohydrochlorin; Nickel-sirohydrochlorin a,c-diamide; 15,17(3)-Seco-F430-17(3)-acid; Bacteriochlorophyllide e; Biliverdin-IX-delta; Biliverdin-IX-beta; 5-Hydroxybenzimidazole; 12,18-Didecarboxysiroheme; Dihydro-heme d1; Heme d1; 5-Methoxybenzimidazole; 5-Methoxy-6-methylbenzimidazole

Related pathways:
* Purine metabolism; Alanine, aspartate and glutamate metabolism; Glycine, serine and threonine metabolism; Riboflavin metabolism
